A KEGG organism pathway
Organism: Paenarthrobacter aurescens (Prokaryotes > Bacteria > Actinomycetota > Paenarthrobacter)
Genes are placed on KEGG's reference pathway by orthology. The organism may not use every step.

## Reaction sequence 1
1) Acetyl-CoA + Oxaloacetate <=> Citrate. Citrate + CoA <=> Acetyl-CoA + H2O + Oxaloacetate (R00351, EC 2.3.3.1). Catalysed by citrate synthase: gltA (AAur_2795).
2) Citrate <=> cis-Aconitate. Citrate <=> cis-Aconitate + H2O (R01325, EC 4.2.1.3). Catalysed by aconitate hydratase: acnA (AAur_1789).
3) cis-Aconitate <=> Isocitrate. Isocitrate <=> cis-Aconitate + H2O (R01900, EC 4.2.1.3). Catalysed by aconitate hydratase: acnA.
4) Isocitrate => Glyoxylate. Isocitrate <=> Succinate + Glyoxylate (R00479, EC 4.1.3.1). Catalysed by isocitrate/methylisocitrate lyase: aceA (AAur_0722).
5) Acetyl-CoA + Glyoxylate <=> (S)-Malate. (S)-Malate + CoA <=> Acetyl-CoA + H2O + Glyoxylate (R00472, EC 2.3.3.9). Catalysed by malate synthase: aceB (AAur_3407), aceB (AAur_0721).
6) (S)-Malate <=> Oxaloacetate. (S)-Malate + NAD+ <=> Oxaloacetate + NADH + H+ (R00342, EC 1.1.1.37). Catalysed by malate dehydrogenase: mdh (AAur_0570).

## Reaction sequence 2 (genes listed for only part of it)
1) D-Ribulose 1,5-bisphosphate => 2-Phosphoglycolate + 3-Phospho-D-glycerate. Reaction R03140. No gene is listed for this step.
2) 2-Phosphoglycolate => Glycolate. 2-Phosphoglycolate + H2O <=> Glycolate + Orthophosphate (R01334, EC 3.1.3.18). Catalysed by phosphoglycolate phosphatase: AAur_2081, AAur_0886.
3) Glycolate + Oxygen <=> Glyoxylate + Hydrogen peroxide (R00475, EC 1.1.3.15). Catalysed by glycolate dehydrogenase FAD-linked subunit: AAur_0922.
4) Hydrogen peroxide => Oxygen. 2 Hydrogen peroxide <=> Oxygen + 2 H2O (R00009, EC 1.11.1.6). Catalysed by catalase: AAur_3059, AAur_1864.
5) From the product of step 3: Glyoxylate + L-Glutamate => 2-Oxoglutarate + Glycine. Glycine + 2-Oxoglutarate <=> Glyoxylate + L-Glutamate (R00372, EC 2.6.1.44). Catalysed by alanine-glyoxylate transaminase / serine-glyoxylate transaminase / serine-pyruvate transaminase: AAur_3518.
- Alternative to step 5: Glyoxylate => Glycine. L-Alanine + Glyoxylate <=> Pyruvate + Glycine (R00369, EC 2.6.1.44). Catalysed by alanine-glyoxylate transaminase / serine-glyoxylate transaminase / serine-pyruvate transaminase: AAur_3518.
6) Glycine => L-Serine. 5,10-Methylenetetrahydrofolate + Glycine + H2O <=> Tetrahydrofolate + L-Serine (R00945, EC 2.1.2.1). Catalysed by glycine hydroxymethyltransferase: glyA (AAur_3825), glyA (AAur_4004), glyA (AAur_1227).
7) L-Serine + Glyoxylate <=> Hydroxypyruvate + Glycine (R00588, EC 2.6.1.45). Catalysed by alanine-glyoxylate transaminase / serine-glyoxylate transaminase / serine-pyruvate transaminase: AAur_3518.
8) Hydroxypyruvate => D-Glycerate. D-Glycerate + NAD+ <=> Hydroxypyruvate + NADH + H+ (R01388, EC 1.1.1.26). Catalysed by glyoxylate reductase: AAur_4149, AAur_1948.
9) D-Glycerate => 3-Phospho-D-glycerate. Reaction R01514. No gene is listed for this step.
10) From the product of step 7: Glycine => Ammonia. Glycine + Tetrahydrofolate + NAD+ <=> 5,10-Methylenetetrahydrofolate + Ammonia + CO2 + NADH + H+ (R01221, EC 1.4.1.27). Catalysed by glycine cleavage system P protein (glycine dehydrogenase): gcvP (AAur_4007), gcvP (AAur_0987); dihydrolipoyl dehydrogenase: lpdA (AAur_1756); glycine cleavage system T protein (aminomethyltransferase): gcvT (AAur_4006), gcvT (AAur_0988); glycine cleavage system H protein: gcvH (AAur_4005), gcvH (AAur_0989), gcvH (AAur_1680).

## Further reactions
- Acetyl-CoA => Acetoacetyl-CoA. 2 Acetyl-CoA <=> CoA + Acetoacetyl-CoA (R00238, EC 2.3.1.9). Catalysed by acetyl-CoA C-acetyltransferase: AAur_2140, AAur_2958, AAur_2112, AAur_1278, AAur_0470.
- Propanoyl-CoA => (S)-Methylmalonyl-CoA. ATP + Propanoyl-CoA + HCO3- <=> ADP + Orthophosphate + (S)-Methylmalonyl-CoA (R01859, EC 6.4.1.3). Catalysed by acetyl-CoA/propionyl-CoA/long-chain acyl-CoA carboxylase, biotin carboxylase, biotin carboxyl carrier protein: AAur_0054, accA (AAur_1410); propionyl-CoA/long-chain acyl-CoA carboxylase carboxyl transferase subunit: AAur_1418.
- Glyoxylate => 2-Hydroxy-3-oxopropanoate. 2 Glyoxylate <=> 2-Hydroxy-3-oxopropanoate + CO2 (R00013, EC 4.1.1.47). Catalysed by tartronate-semialdehyde synthase: gcl (AAur_3508).
- 2-Oxoglutarate + Glyoxylate => 2-Hydroxy-3-oxoadipate. 2-Hydroxy-3-oxoadipate + CO2 <=> 2-Oxoglutarate + Glyoxylate (R00474, EC 2.2.1.5). Catalysed by multifunctional 2-oxoglutarate metabolism enzyme: sucA (AAur_2635).
- Glycolate => Glyoxylate. Glycolate + Acceptor <=> Glyoxylate + Reduced acceptor (R00476, EC 1.1.99.14). Catalysed by glycolate dehydrogenase FAD-linked subunit: AAur_0922.
- Glycolate <=> Glyoxylate. Glycolate + NAD+ <=> Glyoxylate + NADH + H+ (R00717, EC 1.1.1.26). Catalysed by glyoxylate reductase: AAur_4149, AAur_1948.
- L-Glutamate => L-Glutamine. ATP + L-Glutamate + Ammonia <=> ADP + Orthophosphate + L-Glutamine (R00253, EC 6.3.1.2). Catalysed by glutamine synthetase: glnA (AAur_1731), glnA (AAur_1744), ipuC (AAur_pTC10069), ipuC (AAur_pTC20213).
- Hydroxypyruvate <=> 2-Hydroxy-3-oxopropanoate (R01394, EC 5.3.1.22). Catalysed by hydroxypyruvate isomerase: AAur_3506.
- D-Glycerate <=> 2-Hydroxy-3-oxopropanoate. D-Glycerate + NAD+ <=> 2-Hydroxy-3-oxopropanoate + NADH + H+ (R01745, EC 1.1.1.60). Catalysed by 2-hydroxy-3-oxopropionate reductase: AAur_2423, AAur_3507.
- D-Glycerate <=> 2-Hydroxy-3-oxopropanoate. D-Glycerate + NADP+ <=> 2-Hydroxy-3-oxopropanoate + NADPH + H+ (R01747, EC 1.1.1.60). Catalysed by 2-hydroxy-3-oxopropionate reductase: AAur_2423, AAur_3507.
- D-Glycerate => 2-Phospho-D-glycerate. D-Glycerate + ATP <=> 2-Phospho-D-glycerate + ADP (R08572, EC 2.7.1.165). Catalysed by glycerate 2-kinase: AAur_4150, glxK (AAur_3509), AAur_0070.
- Acetate => Acetyl-CoA. ATP + Acetate + CoA <=> AMP + Diphosphate + Acetyl-CoA (R00235, EC 6.2.1.1). Catalysed by acetyl-CoA synthetase: acsA (AAur_pTC20189), acsA (AAur_1375), AAur_0509, acsA (AAur_3353).
- 4-Hydroxy-2-oxoglutarate <=> Pyruvate + Glyoxylate (R00470, EC 4.1.3.42). Catalysed by 2-dehydro-3-deoxyphosphogluconate aldolase / (4S)-4-hydroxy-2-oxoglutarate aldolase: AAur_4060.
- N-Formylderivatives => Formate. 10-Formyltetrahydrofolate + H2O <=> Formate + Tetrahydrofolate (R00944, EC 3.5.1.10). Catalysed by formyltetrahydrofolate deformylase: purU (AAur_3831), purU (AAur_1226), purU (AAur_0485).

Name of this pathway: Glyoxylate and dicarboxylate metabolism - Paenarthrobacter aurescens
KEGG pathway aau00630
Class: Metabolism > Carbohydrate metabolism

## Modules complete in this genome
- Glyoxylate cycle (M00012)
- Glycine cleavage system (M00621)
